PlantSEED subsystem: Pantothenate and CoA biosynthesis

Organism: Citrus clementina. PlantSEED functional roles with their genes and reactions; genes were assigned by protein similarity to curated Arabidopsis enzymes.

3-methyl-2-oxobutanoate hydroxymethyltransferase (EC 2.1.2.11)
  genes: Ciclev10020577m
  H2O + 3-Methyl-2-oxobutanoate + 5-10-Methylenetetrahydrofolate <=> Tetrahydrofolate + 2-Dehydropantoate
Pantoate--beta-alanine ligase (EC 6.3.2.1)
  genes: Ciclev10021316m
  ATP + beta-Alanine + Pantoate <=> PPi + AMP + H+ + PAN
Pantothenate kinase type II, eukaryotic (EC 2.7.1.33)
  genes: Ciclev10031717m, Ciclev10018751m
  ATP + PAN <=> ADP + H+ + 4-phosphopantothenate
Phosphopantothenoylcysteine synthetase (EC 6.3.2.5)
  genes: Ciclev10005436m
  CTP + L-Cysteine + 4-phosphopantothenate => PPi + CMP + H+ + (R)-4'-Phosphopantothenoyl-L-cysteine
Phosphopantothenoylcysteine decarboxylase (EC 4.1.1.36)
  genes: Ciclev10022229m
  H+ + (R)-4'-Phosphopantothenoyl-L-cysteine => CO2 + Phosphopantetheine
Phosphopantetheine adenylyltransferase, type II eukaryotic (EC 2.7.7.3)
  genes: Ciclev10026600m
  ATP + H+ + Phosphopantetheine <=> PPi + Dephospho-CoA
Dephospho-CoA kinase (EC 2.7.1.24)
  genes: Ciclev10022066m
  ATP + Dephospho-CoA <=> ADP + CoA + H+

Class: Cofactors

MetaCyc pathways covered: coenzyme A biosynthesis I (prokaryotic); phosphopantothenate biosynthesis I